Target: Mageh1
Organism: Rattus norvegicus (translated from human by orthology)
Identifier: Q5PPP4
Protein name: Melanoma-associated antigen H1

Regulation collected from pathway and interaction resources:
Binding partners, no direction known: A0A8I6A7F7 [HPRD, SPIKE; PMID 16189514, 16713569]; A0A8I6GLQ0 [HPRD, SPIKE; PMID 16189514, 16713569]; Cdk5rap2 [HPRD, SPIKE; PMID 16169070]; F7F4Z2 [HPRD, SPIKE; PMID 15383276, 16713569]; Nap1l5 [HPRD, SPIKE; PMID 16169070]; Pias4 [HPRD, SPIKE; PMID 15383276, 16713569]; Tada3 [HPRD, SPIKE; PMID 15383276, 16713569]